Purine nucleoside salvage in Aspergillus indologenus CBS 114.80

Class: Purine metabolism. Proteins placed by automatic annotation (unreviewed entries).

Member: purine-nucleoside phosphorylase (EC 2.4.2.1). Genes: BP00DRAFT_381527 (A0A2V5HQ91)
  a purine D-ribonucleoside + phosphate = a purine nucleobase + alpha-D-ribose 1-phosphate [RHEA:19805]
